# Fatty acid degradation - Cardiocondyla obscurior
KEGG pathway cobs00071
Organism: Cardiocondyla obscurior (Eukaryotes > Animals > Insects > Hymenoptera)
Derived from the reference map by orthology, which does not show that the pathway is active here.
Only part of this genome's gene assignments is listed here.
Class: Metabolism > Lipid metabolism

beta-Oxidation (module M00087, complete in this genome)
(1) Palmitoyl-CoA => trans-Hexadec-2-enoyl-CoA. Palmitoyl-CoA + FAD <=> trans-Hexadec-2-enoyl-CoA + FADH2 (R01279, EC 1.3.8.7, 1.3.8.9). Catalysed by acyl-CoA dehydrogenase: Mcad (139111429); very long chain acyl-CoA dehydrogenase: Acadvl (139105340).
(2) trans-Hexadec-2-enoyl-CoA <=> (S)-3-Hydroxyhexadecanoyl-CoA. (S)-3-Hydroxyhexadecanoyl-CoA <=> trans-Hexadec-2-enoyl-CoA + H2O (R04738, EC 4.2.1.17). Catalysed by enoyl-CoA hydratase: Echs1 (139106846); enoyl-CoA hydratase / long-chain 3-hydroxyacyl-CoA dehydrogenase: Mtpalpha (139111566).
(3) (S)-3-Hydroxyhexadecanoyl-CoA <=> 3-Oxopalmitoyl-CoA. (S)-3-Hydroxyhexadecanoyl-CoA + NAD+ <=> 3-Oxopalmitoyl-CoA + NADH + H+ (R04737, EC 1.1.1.211). Catalysed by enoyl-CoA hydratase / long-chain 3-hydroxyacyl-CoA dehydrogenase: Mtpalpha.
(4) 3-Oxopalmitoyl-CoA <=> Tetradecanoyl-CoA + Acetyl-CoA. Tetradecanoyl-CoA + Acetyl-CoA <=> CoA + 3-Oxopalmitoyl-CoA (R03991, EC 2.3.1.16). Catalysed by acetyl-CoA acyltransferase 2: Yip2 (139101166); acetyl-CoA acyltransferase: Mtpbeta (139113624).
(5) Tetradecanoyl-CoA => trans-Tetradec-2-enoyl-CoA. Tetradecanoyl-CoA + FAD <=> trans-Tetradec-2-enoyl-CoA + FADH2 (R03990, EC 1.3.8.7, 1.3.8.9). Catalysed by acyl-CoA dehydrogenase: Mcad; very long chain acyl-CoA dehydrogenase: Acadvl.
(6) trans-Tetradec-2-enoyl-CoA <=> (S)-3-Hydroxytetradecanoyl-CoA. (S)-3-Hydroxytetradecanoyl-CoA <=> trans-Tetradec-2-enoyl-CoA + H2O (R04740, EC 4.2.1.17). Catalysed by enoyl-CoA hydratase: Echs1; enoyl-CoA hydratase / long-chain 3-hydroxyacyl-CoA dehydrogenase: Mtpalpha.
(7) (S)-3-Hydroxytetradecanoyl-CoA <=> 3-Oxotetradecanoyl-CoA. (S)-3-Hydroxytetradecanoyl-CoA + NAD+ <=> 3-Oxotetradecanoyl-CoA + NADH (R04739, EC 1.1.1.211). Catalysed by enoyl-CoA hydratase / long-chain 3-hydroxyacyl-CoA dehydrogenase: Mtpalpha.
(8) 3-Oxotetradecanoyl-CoA <=> Lauroyl-CoA + Acetyl-CoA. Lauroyl-CoA + Acetyl-CoA <=> CoA + 3-Oxotetradecanoyl-CoA (R03858, EC 2.3.1.16). Catalysed by acetyl-CoA acyltransferase 2: Yip2; acetyl-CoA acyltransferase: Mtpbeta.
(9) Lauroyl-CoA => 2-trans-Dodecenoyl-CoA. Lauroyl-CoA + FAD <=> 2-trans-Dodecenoyl-CoA + FADH2 (R03857, EC 1.3.8.7). Catalysed by acyl-CoA dehydrogenase: Mcad.
(10) 2-trans-Dodecenoyl-CoA <=> (S)-3-Hydroxydodecanoyl-CoA. (S)-3-Hydroxydodecanoyl-CoA <=> 2-trans-Dodecenoyl-CoA + H2O (R04170, EC 4.2.1.17). Catalysed by enoyl-CoA hydratase: Echs1; enoyl-CoA hydratase / long-chain 3-hydroxyacyl-CoA dehydrogenase: Mtpalpha.
(11) (S)-3-Hydroxydodecanoyl-CoA <=> 3-Oxododecanoyl-CoA. (S)-3-Hydroxydodecanoyl-CoA + NAD+ <=> 3-Oxododecanoyl-CoA + NADH + H+ (R04741, EC 1.1.1.211). Catalysed by enoyl-CoA hydratase / long-chain 3-hydroxyacyl-CoA dehydrogenase: Mtpalpha.
(12) 3-Oxododecanoyl-CoA <=> Decanoyl-CoA + Acetyl-CoA. Decanoyl-CoA + Acetyl-CoA <=> CoA + 3-Oxododecanoyl-CoA (R04742, EC 2.3.1.16). Catalysed by acetyl-CoA acyltransferase 2: Yip2; acetyl-CoA acyltransferase: Mtpbeta.
(13) Decanoyl-CoA => trans-Dec-2-enoyl-CoA. Decanoyl-CoA + FAD <=> trans-Dec-2-enoyl-CoA + FADH2 (R04754, EC 1.3.8.7). Catalysed by acyl-CoA dehydrogenase: Mcad.
(14) trans-Dec-2-enoyl-CoA <=> (S)-Hydroxydecanoyl-CoA. (S)-Hydroxydecanoyl-CoA <=> trans-Dec-2-enoyl-CoA + H2O (R04744, EC 4.2.1.17). Catalysed by enoyl-CoA hydratase: Echs1; enoyl-CoA hydratase / long-chain 3-hydroxyacyl-CoA dehydrogenase: Mtpalpha.
(15) (S)-Hydroxydecanoyl-CoA <=> 3-Oxodecanoyl-CoA. (S)-Hydroxydecanoyl-CoA + NAD+ <=> 3-Oxodecanoyl-CoA + NADH + H+ (R04743, EC 1.1.1.211). Catalysed by enoyl-CoA hydratase / long-chain 3-hydroxyacyl-CoA dehydrogenase: Mtpalpha.
(16) 3-Oxodecanoyl-CoA <=> Octanoyl-CoA + Acetyl-CoA. Octanoyl-CoA + Acetyl-CoA <=> CoA + 3-Oxodecanoyl-CoA (R03778, EC 2.3.1.16). Catalysed by acetyl-CoA acyltransferase 2: Yip2; acetyl-CoA acyltransferase: Mtpbeta.
(17) Octanoyl-CoA => trans-Oct-2-enoyl-CoA. Octanoyl-CoA + FAD <=> trans-Oct-2-enoyl-CoA + FADH2 (R03777, EC 1.3.8.7). Catalysed by acyl-CoA dehydrogenase: Mcad.
(18) trans-Oct-2-enoyl-CoA <=> (S)-3-Hydroxyoctanoyl-CoA. (S)-3-Hydroxyoctanoyl-CoA <=> trans-Oct-2-enoyl-CoA + H2O (R04746, EC 4.2.1.17). Catalysed by enoyl-CoA hydratase: Echs1; enoyl-CoA hydratase / long-chain 3-hydroxyacyl-CoA dehydrogenase: Mtpalpha.
(19) (S)-3-Hydroxyoctanoyl-CoA <=> 3-Oxooctanoyl-CoA. (S)-3-Hydroxyoctanoyl-CoA + NAD+ <=> 3-Oxooctanoyl-CoA + NADH + H+ (R04745, EC 1.1.1.211). Catalysed by enoyl-CoA hydratase / long-chain 3-hydroxyacyl-CoA dehydrogenase: Mtpalpha.
(20) 3-Oxooctanoyl-CoA <=> Hexanoyl-CoA + Acetyl-CoA. Hexanoyl-CoA + Acetyl-CoA <=> CoA + 3-Oxooctanoyl-CoA (R04747, EC 2.3.1.16). Catalysed by acetyl-CoA acyltransferase 2: Yip2; acetyl-CoA acyltransferase: Mtpbeta.
(21) Hexanoyl-CoA => trans-Hex-2-enoyl-CoA. Hexanoyl-CoA + FAD <=> trans-Hex-2-enoyl-CoA + FADH2 (R04751, EC 1.3.8.1, 1.3.8.5, 1.3.8.7). Catalysed by butyryl-CoA dehydrogenase: Arc42 (139109912); acyl-CoA dehydrogenase: Mcad; short-chain 2-methylacyl-CoA dehydrogenase: 139103505.
(22) trans-Hex-2-enoyl-CoA <=> (S)-Hydroxyhexanoyl-CoA. (S)-Hydroxyhexanoyl-CoA <=> trans-Hex-2-enoyl-CoA + H2O (R04749, EC 4.2.1.17). Catalysed by enoyl-CoA hydratase: Echs1; enoyl-CoA hydratase / long-chain 3-hydroxyacyl-CoA dehydrogenase: Mtpalpha.
(23) (S)-Hydroxyhexanoyl-CoA <=> 3-Oxohexanoyl-CoA. (S)-Hydroxyhexanoyl-CoA + NAD+ <=> 3-Oxohexanoyl-CoA + NADH + H+ (R04748, EC 1.1.1.211). Catalysed by enoyl-CoA hydratase / long-chain 3-hydroxyacyl-CoA dehydrogenase: Mtpalpha.
(24) 3-Oxohexanoyl-CoA <=> Butanoyl-CoA + Acetyl-CoA. Acetyl-CoA + Butanoyl-CoA <=> CoA + 3-Oxohexanoyl-CoA (R01177, EC 2.3.1.16, 2.3.1.9). Catalysed by acetyl-CoA C-acetyltransferase: Acat1 (139103884), Acat2 (139105997); acetyl-CoA acyltransferase 2: Yip2; acetyl-CoA acyltransferase: Mtpbeta.
(25) Butanoyl-CoA => Crotonoyl-CoA. Butanoyl-CoA + FAD <=> FADH2 + Crotonoyl-CoA (R01175, EC 1.3.8.1, 1.3.8.7). Catalysed by butyryl-CoA dehydrogenase: Arc42; acyl-CoA dehydrogenase: Mcad; short-chain 2-methylacyl-CoA dehydrogenase: 139103505.
(26) Crotonoyl-CoA <=> (S)-3-Hydroxybutanoyl-CoA. (S)-3-Hydroxybutanoyl-CoA <=> Crotonoyl-CoA + H2O (R03026, EC 4.2.1.17). Catalysed by enoyl-CoA hydratase: Echs1; enoyl-CoA hydratase / long-chain 3-hydroxyacyl-CoA dehydrogenase: Mtpalpha.
(27) (S)-3-Hydroxybutanoyl-CoA <=> Acetoacetyl-CoA. Reaction R01975.
(28) Acetoacetyl-CoA <=> Acetyl-CoA. 2 Acetyl-CoA <=> CoA + Acetoacetyl-CoA (R00238, EC 2.3.1.16, 2.3.1.9). Catalysed by acetyl-CoA C-acetyltransferase: Acat1, Acat2; acetyl-CoA acyltransferase 2: Yip2; acetyl-CoA acyltransferase: Mtpbeta.

Further reactions
Hexadecanoic acid <=> Palmitoyl-CoA. ATP + Hexadecanoic acid + CoA <=> AMP + Palmitoyl-CoA + Diphosphate (R01280, EC 6.2.1.3). Catalysed by long-chain-fatty-acid---CoA ligase: Acsl (139103805), 139106277; long-chain-fatty-acid---CoA ligase: Bgm (139109248).
L-Palmitoylcarnitine => Palmitoyl-CoA. Palmitoyl-CoA + L-Carnitine <=> CoA + L-Palmitoylcarnitine (R01923, EC 2.3.1.21). Catalysed by carnitine O-palmitoyltransferase 1, liver isoform: Whd (139105702); carnitine O-palmitoyltransferase 2: Cpt2 (139113113).
Glutaryl-CoA => Crotonoyl-CoA. Glutaryl-CoA + FAD <=> FADH2 + Crotonoyl-CoA + CO2 (R02487, EC 1.3.8.6). Catalysed by glutaryl-CoA dehydrogenase: 139102479.
Primary alcohol <=> Aldehyde. Primary alcohol + NAD+ <=> Aldehyde + NADH + H+ (R00623, EC 1.1.1.1). Catalysed by S-(hydroxymethyl)glutathione dehydrogenase / alcohol dehydrogenase: Fdh (139109195).
Aldehyde <=> Fatty acid. Aldehyde + NAD+ + H2O <=> Fatty acid + NADH + H+ (R00631, EC 1.2.1.3). Catalysed by aldehyde dehydrogenase (NAD+): 139103531, Aldh (139109345); aldehyde dehydrogenase family 7 member A1: Aldh7a1 (139110185).

Modules complete in this genome
beta-Oxidation, acyl-CoA synthesis (M00086)
beta-Oxidation (M00087)
